One subsystem of AGORA2 Lachnospiraceae bacterium 2 1 58FAA, a genome-scale metabolic model of Lachnospiraceae bacterium 2 1 58FAA, version 2.01: 23 reactions and 14 genes.
Reactions are grouped by the subsystem they have in other AGORA2 strains.

1. Cobinamide adenyltransferase, EC 2.5.1.17
   ATP + Cobinamide + H+ ⇌ Adenosyl cobinamide + triphosphate(5-)  (cytoplasm)
   Genes: HMPREF0991_RS05175

2. Adenosyl cobinamide kinase, EC 2.7.1.156
   Adenosyl cobinamide + ATP → Adenosyl cobinamide phosphate + ADP + H+  (cytoplasm)
   Genes: HMPREF0991_RS05055 or HMPREF0991_RS05050

3. Adenosyl cobinamide phosphate guanyltransferase, EC 2.7.1.156
   Adenosyl cobinamide phosphate + GTP + H+ → Adenosine-GDP-cobinamide + Diphosphate  (cytoplasm)
   Genes: HMPREF0991_RS05055 or HMPREF0991_RS05050

4. Adenosylcobalamin 5-phosphate synthase, EC 3.1.3.73
   Adenosine-GDP-cobinamide + N1-(alpha-D-ribosyl)-5,6-dimethylbenzimidazole → Adenosylcobalamin + GMP + H+  (cytoplasm)
   Genes: HMPREF0991_RS05110

5. Adenosyl cobinamide kinase (GTP), EC 2.7.1.156
   Adenosyl cobinamide + GTP → Adenosyl cobinamide phosphate + GDP + H+  (cytoplasm)
   Genes: HMPREF0991_RS05055 or HMPREF0991_RS05050

6. NADH cobIIalamin oxidoreductase, EC 1.16.1.4
   2 Cob(I)alamin + H+ + NAD+ ⇌ 2 Cob(II)alamin + NADH  (cytoplasm)
   Genes: HMPREF0991_RS09330

7. precorrin-8X methylmutase, EC 5.4.1.2
   cobalt-precorrin 8 ⇌ Cobyrinate  (cytoplasm)
   Genes: HMPREF0991_RS05045

8. Oxygen Independent coproporphyrinogen-III oxidase, EC 1.3.99.22
   2 S-Adenosyl-L-methionine + Coproporphyrinogen III → 2 CO2 + 2 5-Deoxyadenosine + 2 L-methionine + Protoporphyrinogen IX  (cytoplasm)

9. cob(I)yrinic acid a,c-diamide adenosyltransferase, EC 2.5.1.17
   ATP + Cob(I)yrinate a,c diamide + H+ → Adenosyl cobyrinate diamide + triphosphate(5-)  (cytoplasm)
   Genes: HMPREF0991_RS05175

10. adenosylcobyric acid synthase (glutamine-hydrolysing), EC 6.3.5.10
   Adenosyl cobyrinate diamide + 4 ATP + 4 L-glutamine + 4 H2O → adenosyl-cobyric acid + 4 ADP + 4 L-glutamate + 4 H+ + 4 phosphate  (cytoplasm)
   Genes: HMPREF0991_RS05090

11. adenosylcobinamide-phosphate synthase, EC 6.3.1.10
   adenosyl-cobyric acid + 1-Aminopropan-2-ol + ATP → Adenosyl cobinamide + ADP + H+ + phosphate  (cytoplasm)
   Genes: HMPREF0991_RS05100

12. adenosylcobinamide-phosphate synthase, EC 6.3.1.10
   adenosyl-cobyric acid + D-1-Aminopropan-2-ol O-phosphate + ATP → Adenosyl cobinamide phosphate + ADP + H+ + phosphate  (cytoplasm)
   Genes: HMPREF0991_RS05100

13. precorrin-3B C17-methyltransferase, EC 2.1.1.131
   S-Adenosyl-L-methionine + Precorrin 3B → S-Adenosyl-L-homocysteine + 3 H+ + Precorrin 4  (cytoplasm)
   Genes: HMPREF0991_RS05130

14. precorrin-4 C11-methyltransferase, EC 2.1.1.133
   S-Adenosyl-L-methionine + Precorrin 4 → S-Adenosyl-L-homocysteine + H+ + Precorrin 5  (cytoplasm)
   Genes: HMPREF0991_RS05135

15. precorrin-2 C20-methyltransferase, EC 2.1.1.130
   S-Adenosyl-L-methionine + dihydrosirohydrochlorin → S-Adenosyl-L-homocysteine + H+ + Precorrin 3 A  (cytoplasm)
   Genes: HMPREF0991_RS05140

16. precorrin-8X methylmutase, EC 5.4.1.2
   H+ + Precorrin 8 → Hydrogenobyrinate  (cytoplasm)
   Genes: HMPREF0991_RS05045

17. alpha-ribazole 5-phosphate phosphatase, EC 3.1.3.-
   N1-(5-Phospho-alpha-D-ribosyl)-5,6-dimethylbenzimidazole + H2O → phosphate + N1-(alpha-D-ribosyl)-5,6-dimethylbenzimidazole  (cytoplasm)
   Genes: HMPREF0991_RS05105

18. sirohydrochlorin cobaltochelatase, irreversible, EC 4.99.1.3
   Co2+ + sirohydrochlorin → cobalt-precorrin 2 + H+  (cytoplasm)
   Genes: HMPREF0991_RS05150

19. precorrin-2 C20-methyltransferase, EC 2.1.1.130
   S-Adenosyl-L-methionine + cobalt-precorrin 2 → S-Adenosyl-L-homocysteine + cobalt-precorrin 3 + H+  (cytoplasm)
   Genes: HMPREF0991_RS05140

20. precorrin-3B C17-methyltransferase, EC 2.1.1.131
   S-Adenosyl-L-methionine + cobalt-precorrin 3 → S-Adenosyl-L-homocysteine + cobalt-precorrin 4  (cytoplasm)
   Genes: HMPREF0991_RS05130

21. precorrin-4 C11-methyltransferase, EC 2.1.1.133
   S-Adenosyl-L-methionine + cobalt-precorrin 4 → S-Adenosyl-L-homocysteine + cobalt-precorrin 5 + H+  (cytoplasm)
   Genes: HMPREF0991_RS05135

22. sirohydrochlorin ferrochelatase, EC 2.1.1.107, 1.3.1.76, 4.99.1.4
   Fe2+ + sirohydrochlorin → 3 H+ + Siroheme  (cytoplasm)
   Genes: HMPREF0991_RS05150

23. threonine-phosphate decarboxylase, EC 4.1.1.81
   H+ + L-Threonine O-3-phosphate → D-1-Aminopropan-2-ol O-phosphate + CO2  (cytoplasm)
   Genes: HMPREF0991_RS05095

Subsystem: Vitamin B12 metabolism